Glycerophospholipid metabolism - Methanogenium sp. S4BF
KEGG pathway mesb00564
Organism: Methanogenium sp. S4BF (Prokaryotes > Archaea > Methanobacteriota > Methanogenium)
Genes are placed on KEGG's reference pathway by orthology. The organism may not use every step.
Class: Metabolism > Lipid metabolism

Reactions
sn-Glycero-3-phosphocholine => sn-Glycerol 3-phosphate + Choline. sn-Glycero-3-phosphocholine + H2O <=> Choline + sn-Glycerol 3-phosphate (R01030, EC 3.1.4.46). Catalysed by glycerophosphoryl diester phosphodiesterase: L1S32_05710.
Glycerone phosphate => sn-Glycerol 1-phosphate. sn-Glycerol 1-phosphate + NAD+ <=> Glycerone phosphate + NADH + H+ (R05679, EC 1.1.1.261). Catalysed by glycerol-1-phosphate dehydrogenase [NAD(P)+]: L1S32_01315.
sn-Glycerol 1-phosphate => 3-(O-Geranylgeranyl)-sn-glycerol 1-phosphate. Geranylgeranyl diphosphate + sn-Glycerol 1-phosphate <=> Diphosphate + 3-(O-Geranylgeranyl)-sn-glycerol 1-phosphate (R04158, EC 2.5.1.41). Catalysed by phosphoglycerol geranylgeranyltransferase: L1S32_00560.
3-(O-Geranylgeranyl)-sn-glycerol 1-phosphate => 2,3-Bis-(O-geranylgeranyl)-sn-glycerol 1-phosphate. Geranylgeranyl diphosphate + 3-(O-Geranylgeranyl)-sn-glycerol 1-phosphate <=> Diphosphate + 2,3-Bis-(O-geranylgeranyl)-sn-glycerol 1-phosphate (R04520, EC 2.5.1.42). Catalysed by geranylgeranylglycerol-phosphate geranylgeranyltransferase: L1S32_05440.
2,3-Bis-(O-geranylgeranyl)-sn-glycerol 1-phosphate => CDP-2,3-bis-(O-geranylgeranyl)-sn-glycerol. CTP + 2,3-Bis-(O-geranylgeranyl)-sn-glycerol 1-phosphate <=> Diphosphate + CDP-2,3-bis-(O-geranylgeranyl)-sn-glycerol (R08966, EC 2.7.7.67). Catalysed by CDP-2,3-bis-(O-geranylgeranyl)-sn-glycerol synthase: L1S32_02820.
2,3-Bis-(O-geranylgeranyl)-sn-glycerol 1-phosphate => 2,3-Bis-(O-phytanyl)-sn-glycerol 1-phosphate. 2,3-Bis-(O-phytanyl)-sn-glycerol 1-phosphate + 8 NAD+ <=> 2,3-Bis-(O-geranylgeranyl)-sn-glycerol 1-phosphate + 8 NADH + 8 H+ (R10325, EC 1.3.1.101). Catalysed by digeranylgeranylglycerophospholipid reductase: L1S32_01385.
2,3-Bis-(O-geranylgeranyl)-sn-glycerol 1-phosphate => 2,3-Bis-(O-phytanyl)-sn-glycerol 1-phosphate. 2,3-Bis-(O-phytanyl)-sn-glycerol 1-phosphate + 8 NADP+ <=> 2,3-Bis-(O-geranylgeranyl)-sn-glycerol 1-phosphate + 8 NADPH + 8 H+ (R10326, EC 1.3.1.101). Catalysed by digeranylgeranylglycerophospholipid reductase: L1S32_01385.
2,3-Bis-(O-geranylgeranyl)-sn-glycerol 1-phosphate => 2,3-Bis-(O-phytanyl)-sn-glycerol 1-phosphate. 2,3-Bis-(O-phytanyl)-sn-glycerol 1-phosphate + Acceptor <=> 2,3-Bis-(O-geranylgeranyl)-sn-glycerol 1-phosphate + Reduced acceptor (R10331, EC 1.3.7.11). Catalysed by digeranylgeranylglycerophospholipid reductase: L1S32_01385.
Glycerone phosphate => sn-Glycerol 1-phosphate. sn-Glycerol 1-phosphate + NADP+ <=> Glycerone phosphate + NADPH + H+ (R05680, EC 1.1.1.261). Catalysed by glycerol-1-phosphate dehydrogenase [NAD(P)+]: L1S32_01315.
sn-Glycero-3-phosphoethanolamine => Ethanolamine + sn-Glycerol 3-phosphate. sn-Glycero-3-phosphoethanolamine + H2O <=> Ethanolamine + sn-Glycerol 3-phosphate (R01470, EC 3.1.4.46). Catalysed by glycerophosphoryl diester phosphodiesterase: L1S32_05710.
Phosphatidylglycerol => Cardiolipin. 2 Phosphatidylglycerol <=> Cardiolipin + Glycerol (R07390, EC 2.7.8.-). Catalysed by cardiolipin synthase A/B: cls (L1S32_09810).
